# Lipid metabolism > fatty acid biosynthesis > acetyl-CoA carboxylation > polymeric acetyl-CoA carboxylase complex > carboxyltransferase subunit beta

Organism: Zostera marina
Source: MapMan bin assignment (PLAZA 5.0)

Genes assigned to this bin (1):
- Zosma07g01340

Identifier: 5.1.3.2.2
Parent bin: Lipid metabolism > fatty acid biosynthesis > acetyl-CoA carboxylation > polymeric acetyl-CoA carboxylase complex
